One subsystem of AGORA2 Serratia fonticola RB 25, a genome-scale metabolic model of Serratia fonticola RB 25, version 2.01: 132 reactions and 28 genes.

1. enoyl-[acyl-carrier-protein] reductase (NADH) (n-C12:1), EC 1.3.1.9
   H+ + NADH + trans-3-cis-5-dodecenoyl-[acyl-carrier protein] → cis-dodec-5-enoyl-[acyl-carrier protein] (n-C12:1) + NAD+  (cytosol)

2. 3-oxoacyl-[acyl-carrier-protein] synthase (n-C14:1), EC 2.3.1.41
   cis-dodec-5-enoyl-[acyl-carrier protein] (n-C12:1) + H+ + Malonyl-[acyl-carrier protein] → 3-oxo-cis-myristol-7-eoyl-[acyl-carrier protein] + acyl carrier protein + CO2  (cytosol)

3. Fatty-acyl-ACP synthase (n-C14:0ACP), reversed
   acyl carrier protein + CO2 + H2O + Myristoyl-ACP (n-C14:0ACP) + 2 NADP+ → Dodecanoyl-ACP (n-C12:0ACP) + 3 H+ + Malonyl-[acyl-carrier protein] + 2 NADPH  (cytosol)

4. 3-oxoacyl-[acyl-carrier-protein] synthase (n-C14:0), EC 2.3.1.41
   Dodecanoyl-ACP (n-C12:0ACP) + H+ + Malonyl-[acyl-carrier protein] → 3-Oxotetradecanoyl-[acyl-carrier protein] + acyl carrier protein + CO2  (cytosol)
   Genes: (g.214943.CDS.4288 and (g.214943.CDS.4244 or g.214943.CDS.1677 or g.214943.CDS.4784)) or g.214943.CDS.212

5. 3-oxoacyl-[acyl-carrier-protein] reductase (n-C14:0), EC 1.1.1.100
   3-Oxotetradecanoyl-[acyl-carrier protein] + H+ + NADPH ⇌ (R)-3-Hydroxytetradecanoyl-[acyl-carrier protein] + NADP+  (cytosol)
   Genes: g.214943.CDS.3944 or g.214943.CDS.3623 or g.214943.CDS.620 or g.214943.CDS.1241 or g.214943.CDS.2673 or g.214943.CDS.1952 or g.214943.CDS.642 or g.214943.CDS.4121 or g.214943.CDS.4914 or g.214943.CDS.216 or g.214943.CDS.472

6. 3-hydroxyacyl-[acyl-carrier-protein] dehydratase (n-C14:0), EC 4.2.1.59
   (R)-3-Hydroxytetradecanoyl-[acyl-carrier protein] → H2O + trans-Tetradec-2-enoyl-[acyl-carrier protein]  (cytosol)
   Genes: g.214943.CDS.512 or g.214943.CDS.1358

7. enoyl-[acyl-carrier-protein] reductase (NADH) (n-C14:0), EC 1.3.1.9
   H+ + NADH + trans-Tetradec-2-enoyl-[acyl-carrier protein] → Myristoyl-ACP (n-C14:0ACP) + NAD+  (cytosol)

8. 3-oxoacyl-[acyl-carrier-protein] synthase (n-C16:0), EC 2.3.1.41
   H+ + Malonyl-[acyl-carrier protein] + Myristoyl-ACP (n-C14:0ACP) → 3-Oxohexadecanoyl-[acyl-carrier protein] + acyl carrier protein + CO2  (cytosol)
   Genes: (g.214943.CDS.4288 and (g.214943.CDS.4784 or g.214943.CDS.1677 or g.214943.CDS.4244)) or g.214943.CDS.212

9. 3-oxoacyl-[acyl-carrier-protein] reductase (n-C16:0), EC 1.1.1.100
   3-Oxohexadecanoyl-[acyl-carrier protein] + H+ + NADPH ⇌ R-3-hydroxypalmitoyl-[acyl-carrier protein] + NADP+  (cytosol)
   Genes: g.214943.CDS.620 or g.214943.CDS.3623 or g.214943.CDS.3944 or g.214943.CDS.2673 or g.214943.CDS.1241 or g.214943.CDS.4121 or g.214943.CDS.642 or g.214943.CDS.1952 or g.214943.CDS.472 or g.214943.CDS.216 or g.214943.CDS.4914

10. 3-hydroxyacyl-[acyl-carrier-protein] dehydratase (n-C16:0), EC 4.2.1.59
   R-3-hydroxypalmitoyl-[acyl-carrier protein] → H2O + trans-Hexadec-2-enoyl-[acyl-carrier protein]  (cytosol)
   Genes: g.214943.CDS.512 or g.214943.CDS.1358

11. enoyl-[acyl-carrier-protein] reductase (NADH) (n-C16:0), EC 1.3.1.9
   H+ + NADH + trans-Hexadec-2-enoyl-[acyl-carrier protein] → NAD+ + Palmitoyl-ACP (n-C16:0ACP)  (cytosol)

12. 3-oxoacyl-[acyl-carrier-protein] synthase (n-C18:0), EC 2.3.1.41
   H+ + Malonyl-[acyl-carrier protein] + Palmitoyl-ACP (n-C16:0ACP) → 3-Oxooctadecanoyl-[acyl-carrier protein] + acyl carrier protein + CO2  (cytosol)
   Genes: (g.214943.CDS.4784 or g.214943.CDS.1677 or g.214943.CDS.4244) and g.214943.CDS.4288

13. 3-oxoacyl-[acyl-carrier-protein] reductase (n-C18:0), EC 1.1.1.100
   3-Oxooctadecanoyl-[acyl-carrier protein] + H+ + NADPH ⇌ (R)-3-Hydroxyoctadecanoyl-[acyl-carrier protein] + NADP+  (cytosol)
   Genes: g.214943.CDS.3944 or g.214943.CDS.3623 or g.214943.CDS.620 or g.214943.CDS.1241 or g.214943.CDS.2673 or g.214943.CDS.1952 or g.214943.CDS.642 or g.214943.CDS.4121 or g.214943.CDS.4914 or g.214943.CDS.216 or g.214943.CDS.472

14. 3-hydroxyacyl-[acyl-carrier-protein] dehydratase (n-C18:0), EC 4.2.1.59
   (R)-3-Hydroxyoctadecanoyl-[acyl-carrier protein] → H2O + trans-octadec-2-enoyl-[acyl-carrier protein]  (cytosol)
   Genes: g.214943.CDS.1358

15. enoyl-[acyl-carrier-protein] reductase (NADH) (n-C18:0), EC 1.3.1.9
   H+ + NADH + trans-octadec-2-enoyl-[acyl-carrier protein] → NAD+ + Octadecanoyl-ACP (n-C18:0ACP)  (cytosol)

16. 3-oxoacyl-[acyl-carrier-protein] synthase (n-C10:0), EC 2.3.1.41
   H+ + Malonyl-[acyl-carrier protein] + Octanoyl-ACP (n-C8:0ACP) → 3-Oxodecanoyl-[acyl-carrier protein] + acyl carrier protein + CO2  (cytosol)
   Genes: ((g.214943.CDS.4244 or g.214943.CDS.1677 or g.214943.CDS.4784) and g.214943.CDS.4288) or g.214943.CDS.212

17. 3-oxoacyl-[acyl-carrier-protein] reductase (n-C10:0), EC 1.1.1.100
   3-Oxodecanoyl-[acyl-carrier protein] + H+ + NADPH ⇌ (R)-3-Hydroxydecanoyl-[acyl-carrier protein] + NADP+  (cytosol)
   Genes: g.214943.CDS.620 or g.214943.CDS.3623 or g.214943.CDS.3944 or g.214943.CDS.2673 or g.214943.CDS.1241 or g.214943.CDS.1952 or g.214943.CDS.4121 or g.214943.CDS.642 or g.214943.CDS.4914 or g.214943.CDS.472 or g.214943.CDS.216

18. 3-hydroxyacyl-[acyl-carrier-protein] dehydratase (n-C10:0), EC 4.2.1.59
   (R)-3-Hydroxydecanoyl-[acyl-carrier protein] → H2O + trans-Dec-2-enoyl-[acyl-carrier protein]  (cytosol)
   Genes: g.214943.CDS.512 or g.214943.CDS.1358 or g.214943.CDS.512

19. enoyl-[acyl-carrier-protein] reductase (NADH) (n-C10:0), EC 1.3.1.9
   H+ + NADH + trans-Dec-2-enoyl-[acyl-carrier protein] → Decanoyl-ACP (n-C10:0ACP) + NAD+  (cytosol)

20. 3-oxoacyl-[acyl-carrier-protein] synthase (n-C12:0), EC 2.3.1.41
   Decanoyl-ACP (n-C10:0ACP) + H+ + Malonyl-[acyl-carrier protein] → 3-Oxododecanoyl-[acyl-carrier protein] + acyl carrier protein + CO2  (cytosol)
   Genes: (g.214943.CDS.4288 and (g.214943.CDS.4244 or g.214943.CDS.1677 or g.214943.CDS.4784)) or g.214943.CDS.212

21. 3-oxoacyl-[acyl-carrier-protein] reductase (n-C12:0), EC 1.1.1.100
   3-Oxododecanoyl-[acyl-carrier protein] + H+ + NADPH ⇌ (R)-3-Hydroxydodecanoyl-[acyl-carrier protein] + NADP+  (cytosol)
   Genes: g.214943.CDS.4121 or g.214943.CDS.642 or g.214943.CDS.1952 or g.214943.CDS.472 or g.214943.CDS.216 or g.214943.CDS.4914 or g.214943.CDS.620 or g.214943.CDS.3944 or g.214943.CDS.3623 or g.214943.CDS.2673 or g.214943.CDS.1241

22. 3-hydroxyacyl-[acyl-carrier-protein] dehydratase (n-C12:0), EC 4.2.1.59
   (R)-3-Hydroxydodecanoyl-[acyl-carrier protein] → H2O + trans-Dodec-2-enoyl-[acyl-carrier protein]  (cytosol)
   Genes: g.214943.CDS.512 or g.214943.CDS.1358 or g.214943.CDS.512

23. enoyl-[acyl-carrier-protein] reductase (NADH) (n-C12:0), EC 1.3.1.9
   H+ + NADH + trans-Dodec-2-enoyl-[acyl-carrier protein] → Dodecanoyl-ACP (n-C12:0ACP) + NAD+  (cytosol)

24. 10-methyl-undecanoyl-ACPmalonyl-[acyl-carrier-protein] C-acyltransferase (decarboxylating), EC 2.3.1.41
   10-methyl-undecanoyl-ACP + H+ + Malonyl-[acyl-carrier protein] → 12-methyl-3-oxo-tridecanoyl-ACP + acyl carrier protein + CO2  (cytosol)
   Genes: g.214943.CDS.4288 and (g.214943.CDS.4244 or g.214943.CDS.4784 or g.214943.CDS.1677)

25. 12-methyl-3-oxo-tridecanoyl-ACPNADP+ oxidoreductase, EC 1.1.1.100
   12-methyl-3-oxo-tridecanoyl-ACP + H+ + NADPH ⇌ 12-methyl-3-hydroxy-tridecanoyl-ACP + NADP+  (cytosol)
   Genes: g.214943.CDS.216 or g.214943.CDS.472 or g.214943.CDS.4914 or g.214943.CDS.642 or g.214943.CDS.4121 or g.214943.CDS.1952 or g.214943.CDS.1241 or g.214943.CDS.2673 or g.214943.CDS.3944 or g.214943.CDS.3623 or g.214943.CDS.620

26. 12-methyl-3-hydroxy-tridecanoyl-ACP hydro-lyase, EC 4.2.1.59
   12-methyl-3-hydroxy-tridecanoyl-ACP → 12-methyl-trans-tridec-2-enoyl-ACP + H2O  (cytosol)
   Genes: g.214943.CDS.1358

27. 10-methyl-dodecanoyl-ACPmalonyl-[acyl-carrier-protein] C-acyltransferase (decarboxylating), EC 2.3.1.41
   10-methyl-dodecanoyl-ACP + H+ + Malonyl-[acyl-carrier protein] → 12-methyl-3-oxo-tetra-decanoyl-ACP + acyl carrier protein + CO2  (cytosol)
   Genes: (g.214943.CDS.4244 or g.214943.CDS.1677 or g.214943.CDS.4784) and g.214943.CDS.4288

28. 12-methyl-3-oxo-tetra-decanoyl-ACPNADP+ oxidoreductase, EC 1.1.1.100
   12-methyl-3-oxo-tetra-decanoyl-ACP + H+ + NADPH ⇌ 12-methyl-3-hydroxy-tetra-decanoyl-ACP + NADP+  (cytosol)
   Genes: g.214943.CDS.642 or g.214943.CDS.4121 or g.214943.CDS.1952 or g.214943.CDS.216 or g.214943.CDS.472 or g.214943.CDS.4914 or g.214943.CDS.3944 or g.214943.CDS.3623 or g.214943.CDS.620 or g.214943.CDS.1241 or g.214943.CDS.2673

29. 12-methyl-3-hydroxy-tetra-decanoyl-ACP hydro-lyase, EC 4.2.1.59
   12-methyl-3-hydroxy-tetra-decanoyl-ACP → 12-methyl-trans-tetra-dec-2-enoyl-ACP + H2O  (cytosol)
   Genes: g.214943.CDS.1358

30. 12-methyl-trans-tetra-dec-2-enoyl-ACPNAD+ oxidoreductase (A-specific), EC 1.3.1.9
   12-methyl-trans-tetra-dec-2-enoyl-ACP + H+ + NADH → 12-methyl-tetra-decanoyl-ACP + NAD+  (cytosol)

31. 12-methyl-tetra-decanoyl-ACPmalonyl-[acyl-carrier-protein] C-acyltransferase (decarboxylating), EC 2.3.1.41
   12-methyl-tetra-decanoyl-ACP + H+ + Malonyl-[acyl-carrier protein] → 14-methyl-3-oxo-hexa-decanoyl-ACP + acyl carrier protein + CO2  (cytosol)
   Genes: (g.214943.CDS.4784 or g.214943.CDS.1677 or g.214943.CDS.4244) and g.214943.CDS.4288

32. 14-methyl-3-oxo-hexa-decanoyl-ACPNADP+ oxidoreductase, EC 1.1.1.100
   14-methyl-3-oxo-hexa-decanoyl-ACP + H+ + NADPH ⇌ 14-methyl-3-hydroxy-hexa-decanoyl-ACP + NADP+  (cytosol)
   Genes: g.214943.CDS.216 or g.214943.CDS.472 or g.214943.CDS.4914 or g.214943.CDS.642 or g.214943.CDS.4121 or g.214943.CDS.1952 or g.214943.CDS.1241 or g.214943.CDS.2673 or g.214943.CDS.3944 or g.214943.CDS.3623 or g.214943.CDS.620

33. 14-methyl-3-hydroxy-hexa-decanoyl-ACP hydro-lyase, EC 4.2.1.59
   14-methyl-3-hydroxy-hexa-decanoyl-ACP → 14-methyl-trans-hexa-dec-2-enoyl-ACP + H2O  (cytosol)
   Genes: g.214943.CDS.1358

34. 14mtpalm2eACP[c][e]:nad[c]P+ oxidoreductase (A-specific), EC 1.3.1.10
   14-methyl-trans-hexa-dec-2-enoyl-ACP + H+ + NADPH → 14-methyl-hexa-decanoyl-ACP + NADP+  (cytosol)

35. 11-methyl-dodecanoyl-ACPmalonyl-[acyl-carrier-protein] C-acyltransferase (decarboxylating), EC 2.3.1.41
   11-methyl-dodecanoyl-ACP + H+ + Malonyl-[acyl-carrier protein] → 13-methyl-3-oxo-tetra-decanoyl-ACP + acyl carrier protein + CO2  (cytosol)
   Genes: g.214943.CDS.4288 and (g.214943.CDS.4244 or g.214943.CDS.4784 or g.214943.CDS.1677)

36. 13-methyl-3-oxo-tetra-decanoyl-ACPNADP+ oxidoreductase, EC 1.1.1.100
   13-methyl-3-oxo-tetra-decanoyl-ACP + H+ + NADPH ⇌ 13-methyl-3-hydroxy-tetra-decanoyl-ACP + NADP+  (cytosol)
   Genes: g.214943.CDS.1952 or g.214943.CDS.4121 or g.214943.CDS.642 or g.214943.CDS.4914 or g.214943.CDS.472 or g.214943.CDS.216 or g.214943.CDS.620 or g.214943.CDS.3623 or g.214943.CDS.3944 or g.214943.CDS.2673 or g.214943.CDS.1241

37. 13-methyl-3-hydroxy-tetra-decanoyl-ACP hydro-lyase, EC 4.2.1.59
   13-methyl-3-hydroxy-tetra-decanoyl-ACP → 13-methyl-trans-tetra-dec-2-enoyl-ACP + H2O  (cytosol)
   Genes: g.214943.CDS.1358

38. 13-methyl-trans-tetra-dec-2-enoyl-ACPNAD+ oxidoreductase (A-specific), EC 1.3.1.9
   13-methyl-trans-tetra-dec-2-enoyl-ACP + H+ + NADH → 13-methyl-tetra-decanoyl-ACP + NAD+  (cytosol)

39. 13-methyl-tetra-decanoyl-ACPmalonyl-[acyl-carrier-protein] C-acyltransferase (decarboxylating), EC 2.3.1.41
   13-methyl-tetra-decanoyl-ACP + H+ + Malonyl-[acyl-carrier protein] → 15-methyl-3-oxo-hexa-decanoyl-ACP + acyl carrier protein + CO2  (cytosol)
   Genes: g.214943.CDS.4288 and (g.214943.CDS.4244 or g.214943.CDS.1677 or g.214943.CDS.4784)

40. 15-methyl-3-oxo-hexa-decanoyl-ACPNADP+ oxidoreductase, EC 1.1.1.100
   15-methyl-3-oxo-hexa-decanoyl-ACP + H+ + NADPH ⇌ 15-methyl-3-hydroxy-hexa-decanoyl-ACP + NADP+  (cytosol)
   Genes: g.214943.CDS.2673 or g.214943.CDS.1241 or g.214943.CDS.620 or g.214943.CDS.3623 or g.214943.CDS.3944 or g.214943.CDS.472 or g.214943.CDS.216 or g.214943.CDS.4914 or g.214943.CDS.4121 or g.214943.CDS.642 or g.214943.CDS.1952

41. 15-methyl-3-hydroxy-hexa-decanoyl-ACP hydro-lyase, EC 4.2.1.59
   15-methyl-3-hydroxy-hexa-decanoyl-ACP → 15-methyl-trans-hexa-dec-2-enoyl-ACP + H2O  (cytosol)
   Genes: g.214943.CDS.1358

42. 15mtpalm2eACP[c][e]:nad[c]P+ oxidoreductase (A-specific), EC 1.3.1.10
   15-methyl-trans-hexa-dec-2-enoyl-ACP + H+ + NADPH → 15-methyl-hexa-decanoyl-ACP + NADP+  (cytosol)

43. 3-oxoacyl-[acyl-carrier-protein] synthase (n-C12:1), EC 2.3.1.41
   cis-dec-3-enoyl-[acyl-carrier protein] (n-C10:1) + H+ + Malonyl-[acyl-carrier protein] → 3-oxo-cis-dodec-5-enoyl-[acyl-carrier protein] + acyl carrier protein + CO2  (cytosol)

44. 12-methyl-tridecanoyl-ACPmalonyl-[acyl-carrier-protein] C-acyltransferase (decarboxylating), EC 2.3.1.41
   12-methyl-tridecanoyl-ACP + H+ + Malonyl-[acyl-carrier protein] → 14-methyl-3-oxo-pentadecanoyl-ACP + acyl carrier protein + CO2  (cytosol)
   Genes: g.214943.CDS.4288 and (g.214943.CDS.4244 or g.214943.CDS.4784 or g.214943.CDS.1677)

45. 14-methyl-3-oxo-pentadecanoyl-ACPNADP+ oxidoreductase, EC 1.1.1.100
   14-methyl-3-oxo-pentadecanoyl-ACP + H+ + NADPH ⇌ 14-methyl-3-hydroxy-pentadecanoyl-ACP + NADP+  (cytosol)
   Genes: g.214943.CDS.3944 or g.214943.CDS.3623 or g.214943.CDS.620 or g.214943.CDS.1241 or g.214943.CDS.2673 or g.214943.CDS.1952 or g.214943.CDS.642 or g.214943.CDS.4121 or g.214943.CDS.4914 or g.214943.CDS.216 or g.214943.CDS.472

46. 14-methyl-3-hydroxy-pentadecanoyl-ACP hydro-lyase, EC 4.2.1.59
   14-methyl-3-hydroxy-pentadecanoyl-ACP → 14-methyl-trans-pentadec-2-enoyl-ACP + H2O  (cytosol)
   Genes: g.214943.CDS.1358

47. 3-oxoacyl-[acyl-carrier-protein] synthase (n-C16:1), EC 2.3.1.41
   H+ + Malonyl-[acyl-carrier protein] + cis-tetradec-7-enoyl-[acyl-carrier protein] (n-C14:1) → 3-oxo-cis-palm-9-eoyl-[acyl-carrier protein] + acyl carrier protein + CO2  (cytosol)

48. 3-oxoacyl-[acyl-carrier-protein] synthase (n-C18:1), EC 2.3.1.41
   H+ + cis-hexadec-9-enoyl-[acyl-carrier protein] (n-C16:1) + Malonyl-[acyl-carrier protein] → 3-oxo-cis-vacc-11-enoyl-[acyl-carrier protein] + acyl carrier protein + CO2  (cytosol)

49. 2-methylpropionyl-ACPmalonyl-[acyl-carrier-protein] C-acyltransferase (decarboxylating), EC 2.3.1.41
   2-methylpropionyl-ACP,isobutyryl-ACP + H+ + Malonyl-[acyl-carrier protein] → 4-methyl-3-oxo-pentanoyl-ACP + acyl carrier protein + CO2  (cytosol)
   Genes: (g.214943.CDS.4244 or g.214943.CDS.1677 or g.214943.CDS.4784) and g.214943.CDS.4288

50. 4-methyl-3-oxo-pentanoyl-ACPNADP+ oxidoreductase, EC 1.1.1.100
   4-methyl-3-oxo-pentanoyl-ACP + H+ + NADPH ⇌ 4-methyl-3-hydroxy-pentanoyl-ACP + NADP+  (cytosol)
   Genes: g.214943.CDS.2673 or g.214943.CDS.1241 or g.214943.CDS.620 or g.214943.CDS.3623 or g.214943.CDS.3944 or g.214943.CDS.472 or g.214943.CDS.216 or g.214943.CDS.4914 or g.214943.CDS.4121 or g.214943.CDS.642 or g.214943.CDS.1952

51. 4-methyl-3-hydroxy-pentanoyl-ACP hydro-lyase, EC 4.2.1.59
   4-methyl-3-hydroxy-pentanoyl-ACP → 4-methyl-trans-pent-2-enoyl-ACP + H2O  (cytosol)
   Genes: g.214943.CDS.1358

52. 3-methylbutanoyl-ACPmalonyl-[acyl-carrier-protein] C-acyltransferase (decarboxylating), EC 2.3.1.41
   3-methylbutanoyl-ACP,isovaleryl-ACP + H+ + Malonyl-[acyl-carrier protein] → 5-methyl-3-oxo-hexanoyl-ACP + acyl carrier protein + CO2  (cytosol)
   Genes: (g.214943.CDS.4784 or g.214943.CDS.1677 or g.214943.CDS.4244) and g.214943.CDS.4288

53. 5-methyl-3-oxo-hexanoyl-ACPNADP+ oxidoreductase, EC 1.1.1.100
   5-methyl-3-oxo-hexanoyl-ACP + H+ + NADPH ⇌ 5-methyl-3-hydroxy-hexanoyl-ACP + NADP+  (cytosol)
   Genes: g.214943.CDS.2673 or g.214943.CDS.1241 or g.214943.CDS.620 or g.214943.CDS.3623 or g.214943.CDS.3944 or g.214943.CDS.4914 or g.214943.CDS.472 or g.214943.CDS.216 or g.214943.CDS.1952 or g.214943.CDS.4121 or g.214943.CDS.642

54. 5-methyl-3-hydroxy-hexanoyl-ACP hydro-lyase, EC 4.2.1.59
   5-methyl-3-hydroxy-hexanoyl-ACP → 5-methyl-trans-hex-2-enoyl-ACP + H2O  (cytosol)
   Genes: g.214943.CDS.1358

55. 5mthex2eACP[c][e]:nad[c]P+ oxidoreductase (A-specific), EC 1.3.1.10
   5-methyl-trans-hex-2-enoyl-ACP + H+ + NADPH → 5-methyl-hexanoyl-ACP + NADP+  (cytosol)

56. 5-methyl-hexanoyl-ACPmalonyl-[acyl-carrier-protein] C-acyltransferase (decarboxylating), EC 2.3.1.41
   5-methyl-hexanoyl-ACP + H+ + Malonyl-[acyl-carrier protein] → 7-methyl-3-oxo-octanoyl-ACP + acyl carrier protein + CO2  (cytosol)
   Genes: g.214943.CDS.4288 and (g.214943.CDS.4784 or g.214943.CDS.1677 or g.214943.CDS.4244)

57. 7-methyl-3-oxo-octanoyl-ACPNADP+ oxidoreductase, EC 1.1.1.100
   7-methyl-3-oxo-octanoyl-ACP + H+ + NADPH ⇌ 7-methyl-3-hydroxy-octanoyl-ACP + NADP+  (cytosol)
   Genes: g.214943.CDS.4914 or g.214943.CDS.472 or g.214943.CDS.216 or g.214943.CDS.1952 or g.214943.CDS.4121 or g.214943.CDS.642 or g.214943.CDS.2673 or g.214943.CDS.1241 or g.214943.CDS.620 or g.214943.CDS.3623 or g.214943.CDS.3944

58. 7-methyl-3-hydroxy-octanoyl-ACP hydro-lyase, EC 4.2.1.59
   7-methyl-3-hydroxy-octanoyl-ACP → 7-methyl-trans-oct-2-enoyl-ACP + H2O  (cytosol)
   Genes: g.214943.CDS.1358

59. 7mtoct2eACP[c][e]:nad[c]P+ oxidoreductase (A-specific), EC 1.3.1.10
   7-methyl-trans-oct-2-enoyl-ACP + H+ + NADPH → 7-methyl-octanoyl-ACP + NADP+  (cytosol)

60. 7-methyl-octanoyl-ACPmalonyl-[acyl-carrier-protein] C-acyltransferase (decarboxylating), EC 2.3.1.41
   7-methyl-octanoyl-ACP + H+ + Malonyl-[acyl-carrier protein] → 9-methyl-3-oxo-decanoyl-ACP + acyl carrier protein + CO2  (cytosol)
   Genes: (g.214943.CDS.4244 or g.214943.CDS.4784 or g.214943.CDS.1677) and g.214943.CDS.4288

61. 9-methyl-3-oxo-decanoyl-ACPNADP+ oxidoreductase, EC 1.1.1.100
   9-methyl-3-oxo-decanoyl-ACP + H+ + NADPH ⇌ 9-methyl-3-hydroxy-decanoyl-ACP + NADP+  (cytosol)
   Genes: g.214943.CDS.4121 or g.214943.CDS.642 or g.214943.CDS.1952 or g.214943.CDS.472 or g.214943.CDS.216 or g.214943.CDS.4914 or g.214943.CDS.620 or g.214943.CDS.3623 or g.214943.CDS.3944 or g.214943.CDS.2673 or g.214943.CDS.1241

62. 9-methyl-3-hydroxy-decanoyl-ACP hydro-lyase, EC 4.2.1.59
   9-methyl-3-hydroxy-decanoyl-ACP → 9-methyl-trans-dec-2-enoyl-ACP + H2O  (cytosol)
   Genes: g.214943.CDS.1358

63. 9-methyl-trans-dec-2-enoyl-ACPNAD+ oxidoreductase (A-specific), EC 1.3.1.9
   9-methyl-trans-dec-2-enoyl-ACP + H+ + NADH → 9-methyl-decanoyl-ACP + NAD+  (cytosol)

64. 9-methyl-decanoyl-ACPmalonyl-[acyl-carrier-protein] C-acyltransferase (decarboxylating), EC 2.3.1.41
   9-methyl-decanoyl-ACP + H+ + Malonyl-[acyl-carrier protein] → 11-methyl-3-oxo-dodecanoyl-ACP + acyl carrier protein + CO2  (cytosol)
   Genes: g.214943.CDS.4288 and (g.214943.CDS.1677 or g.214943.CDS.4784 or g.214943.CDS.4244)

65. 11-methyl-3-oxo-dodecanoyl-ACPNADP+ oxidoreductase, EC 1.1.1.100
   11-methyl-3-oxo-dodecanoyl-ACP + H+ + NADPH ⇌ 11-methyl-3-hydroxy-dodecanoyl-ACP + NADP+  (cytosol)
   Genes: g.214943.CDS.620 or g.214943.CDS.3944 or g.214943.CDS.3623 or g.214943.CDS.2673 or g.214943.CDS.1241 or g.214943.CDS.1952 or g.214943.CDS.4121 or g.214943.CDS.642 or g.214943.CDS.4914 or g.214943.CDS.472 or g.214943.CDS.216

66. 11-methyl-3-hydroxy-dodecanoyl-ACP hydro-lyase, EC 4.2.1.59
   11-methyl-3-hydroxy-dodecanoyl-ACP → 11-methyl-trans-dodec-2-enoyl-ACP + H2O  (cytosol)
   Genes: g.214943.CDS.1358

67. 11-methyl-trans-dodec-2-enoyl-ACPNAD+ oxidoreductase (A-specific), EC 1.3.1.9
   11-methyl-trans-dodec-2-enoyl-ACP + H+ + NADH → 11-methyl-dodecanoyl-ACP + NAD+  (cytosol)

68. 4-methyl-3-oxo-hexanoyl-ACPmalonyl-[acyl-carrier-protein] C-acyltransferase (decarboxylating), EC 2.3.1.41
   2-methylbutanoyl-ACP,2-methylbutyryl-ACP + H+ + Malonyl-[acyl-carrier protein] → 4-methyl-3-oxo-hexanoyl-ACP + acyl carrier protein + CO2  (cytosol)
   Genes: g.214943.CDS.4288 and (g.214943.CDS.1677 or g.214943.CDS.4784 or g.214943.CDS.4244)

69. 4-methyl-3-oxo-hexanoyl-ACPNADP+ oxidoreductase, EC 1.1.1.100
   4-methyl-3-oxo-hexanoyl-ACP + H+ + NADPH ⇌ 4-methyl-3-hydroxy-hexanoyl-ACP + NADP+  (cytosol)
   Genes: g.214943.CDS.620 or g.214943.CDS.3623 or g.214943.CDS.3944 or g.214943.CDS.2673 or g.214943.CDS.1241 or g.214943.CDS.1952 or g.214943.CDS.4121 or g.214943.CDS.642 or g.214943.CDS.4914 or g.214943.CDS.472 or g.214943.CDS.216

70. 4-methyl-3-hydroxy-hexanoyl-ACP hydro-lyase, EC 4.2.1.59
   4-methyl-3-hydroxy-hexanoyl-ACP → 4-methyl-trans-hex-2-enoyl-ACP + H2O  (cytosol)
   Genes: g.214943.CDS.1358

71. 4mthex2eACP[c][e]:nad[c]P+ oxidoreductase (A-specific), EC 1.3.1.10
   4-methyl-trans-hex-2-enoyl-ACP + H+ + NADPH → 4-methyl-hexanoyl-ACP + NADP+  (cytosol)

72. 4-methyl-hexanoyl-ACPmalonyl-[acyl-carrier-protein] C-acyltransferase (decarboxylating), EC 2.3.1.41
   4-methyl-hexanoyl-ACP + H+ + Malonyl-[acyl-carrier protein] → 6-methyl-3-oxo-octanoyl-ACP + acyl carrier protein + CO2  (cytosol)
   Genes: g.214943.CDS.4288 and (g.214943.CDS.1677 or g.214943.CDS.4784 or g.214943.CDS.4244)

73. 6-methyl-3-oxo-octanoyl-ACPNADP+ oxidoreductase, EC 1.1.1.100
   6-methyl-3-oxo-octanoyl-ACP + H+ + NADPH ⇌ 6-methyl-3-hydroxy-octanoyl-ACP + NADP+  (cytosol)
   Genes: g.214943.CDS.4121 or g.214943.CDS.642 or g.214943.CDS.1952 or g.214943.CDS.472 or g.214943.CDS.216 or g.214943.CDS.4914 or g.214943.CDS.620 or g.214943.CDS.3623 or g.214943.CDS.3944 or g.214943.CDS.2673 or g.214943.CDS.1241

74. 6-methyl-3-hydroxy-octanoyl-ACP hydro-lyase, EC 4.2.1.59
   6-methyl-3-hydroxy-octanoyl-ACP → 6-methyl-trans-oct-2-enoyl-ACP + H2O  (cytosol)
   Genes: g.214943.CDS.1358

75. 6-methyl-trans-oct-2-enoyl-ACPNAD+ oxidoreductase (A-specific), EC 1.3.1.9
   6-methyl-trans-oct-2-enoyl-ACP + H+ + NADH → 6-methyl-octanoyl-ACP + NAD+  (cytosol)

76. 6-methyl-octanoyl-ACPmalonyl-[acyl-carrier-protein] C-acyltransferase (decarboxylating), EC 2.3.1.41
   6-methyl-octanoyl-ACP + H+ + Malonyl-[acyl-carrier protein] → 8-methyl-3-oxo-decanoyl-ACP + acyl carrier protein + CO2  (cytosol)
   Genes: (g.214943.CDS.4244 or g.214943.CDS.1677 or g.214943.CDS.4784) and g.214943.CDS.4288

77. 8-methyl-3-oxo-decanoyl-ACPNADP+ oxidoreductase, EC 1.1.1.100
   8-methyl-3-oxo-decanoyl-ACP + H+ + NADPH ⇌ 8-methyl-3-hydroxy-decanoyl-ACP + NADP+  (cytosol)
   Genes: g.214943.CDS.1952 or g.214943.CDS.642 or g.214943.CDS.4121 or g.214943.CDS.4914 or g.214943.CDS.216 or g.214943.CDS.472 or g.214943.CDS.3944 or g.214943.CDS.3623 or g.214943.CDS.620 or g.214943.CDS.1241 or g.214943.CDS.2673

78. 8-methyl-3-hydroxy-decanoyl-ACP hydro-lyase, EC 4.2.1.59
   8-methyl-3-hydroxy-decanoyl-ACP → 8-methyl-trans-dec-2-enoyl-ACP + H2O  (cytosol)
   Genes: g.214943.CDS.1358

79. 8-methyl-trans-dec-2-enoyl-ACPNAD+ oxidoreductase (A-specific), EC 1.3.1.9
   8-methyl-trans-dec-2-enoyl-ACP + H+ + NADH → 8-methyl-decanoyl-ACP + NAD+  (cytosol)

80. 8-methyl-decanoyl-ACPmalonyl-[acyl-carrier-protein] C-acyltransferase (decarboxylating), EC 2.3.1.41
   8-methyl-decanoyl-ACP + H+ + Malonyl-[acyl-carrier protein] → 10-methyl-3-oxo-dodecanoyl-ACP + acyl carrier protein + CO2  (cytosol)
   Genes: (g.214943.CDS.1677 or g.214943.CDS.4784 or g.214943.CDS.4244) and g.214943.CDS.4288

81. 10-methyl-3-oxo-dodecanoyl-ACPNADP+ oxidoreductase, EC 1.1.1.100
   10-methyl-3-oxo-dodecanoyl-ACP + H+ + NADPH ⇌ 10-methyl-3-hydroxy-dodecanoyl-ACP + NADP+  (cytosol)
   Genes: g.214943.CDS.1952 or g.214943.CDS.642 or g.214943.CDS.4121 or g.214943.CDS.4914 or g.214943.CDS.216 or g.214943.CDS.472 or g.214943.CDS.3944 or g.214943.CDS.3623 or g.214943.CDS.620 or g.214943.CDS.1241 or g.214943.CDS.2673

82. 10-methyl-3-hydroxy-dodecanoyl-ACP hydro-lyase, EC 4.2.1.59
   10-methyl-3-hydroxy-dodecanoyl-ACP → 10-methyl-trans-dodec-2-enoyl-ACP + H2O  (cytosol)
   Genes: g.214943.CDS.1358

83. 10mtddec2eACP[c][e]:nad[c]P+ oxidoreductase (A-specific), EC 1.3.1.10
   10-methyl-trans-dodec-2-enoyl-ACP + H+ + NADPH → 10-methyl-dodecanoyl-ACP + NADP+  (cytosol)

84. 4-methyl-pentanoyl-ACPmalonyl-[acyl-carrier-protein] C-acyltransferase (decarboxylating), EC 2.3.1.41
   4-methyl-pentanoyl-ACP + H+ + Malonyl-[acyl-carrier protein] → 6-methyl-3-oxo-heptanoyl-ACP + acyl carrier protein + CO2  (cytosol)
   Genes: (g.214943.CDS.1677 or g.214943.CDS.4784 or g.214943.CDS.4244) and g.214943.CDS.4288

85. 6-methyl-3-oxo-heptanoyl-ACPNADP+ oxidoreductase, EC 1.1.1.100
   6-methyl-3-oxo-heptanoyl-ACP + H+ + NADPH ⇌ 6-methyl-3-hydroxy-heptanoyl-ACP + NADP+  (cytosol)
   Genes: g.214943.CDS.4914 or g.214943.CDS.472 or g.214943.CDS.216 or g.214943.CDS.1952 or g.214943.CDS.4121 or g.214943.CDS.642 or g.214943.CDS.2673 or g.214943.CDS.1241 or g.214943.CDS.620 or g.214943.CDS.3623 or g.214943.CDS.3944

86. 6-methyl-3-hydroxy-heptanoyl-ACP hydro-lyase, EC 4.2.1.59
   6-methyl-3-hydroxy-heptanoyl-ACP → 6-methyl-trans-hept-2-enoyl-ACP + H2O  (cytosol)
   Genes: g.214943.CDS.1358

87. 3-oxoacyl-[acyl-carrier-protein] synthase (n-C6:0), EC 2.3.1.41
   Butyryl-ACP (n-C4:0ACP) + H+ + Malonyl-[acyl-carrier protein] → 3-Oxohexanoyl-[acyl-carrier protein] + acyl carrier protein + CO2  (cytosol)
   Genes: ((g.214943.CDS.4784 or g.214943.CDS.1677 or g.214943.CDS.4244) and g.214943.CDS.4288) or g.214943.CDS.212

88. 3-oxoacyl-[acyl-carrier-protein] reductase (n-C6:0), EC 1.1.1.100
   3-Oxohexanoyl-[acyl-carrier protein] + H+ + NADPH ⇌ (R)-3-Hydroxyhexanoyl-[acyl-carrier protein] + NADP+  (cytosol)
   Genes: g.214943.CDS.472 or g.214943.CDS.216 or g.214943.CDS.4914 or g.214943.CDS.4121 or g.214943.CDS.642 or g.214943.CDS.1952 or g.214943.CDS.2673 or g.214943.CDS.1241 or g.214943.CDS.620 or g.214943.CDS.3944 or g.214943.CDS.3623

89. 3-hydroxyacyl-[acyl-carrier-protein] dehydratase (n-C6:0), EC 4.2.1.59
   (R)-3-Hydroxyhexanoyl-[acyl-carrier protein] → H2O + trans-Hex-2-enoyl-[acyl-carrier protein]  (cytosol)
   Genes: g.214943.CDS.512 or g.214943.CDS.1358

90. enoyl-[acyl-carrier-protein] reductase (NADH) (n-C6:0), EC 1.3.1.9
   H+ + NADH + trans-Hex-2-enoyl-[acyl-carrier protein] → Hexanoyl-ACP (n-C6:0ACP) + NAD+  (cytosol)

91. 3-oxoacyl-[acyl-carrier-protein] synthase (n-C8:0), EC 2.3.1.41
   H+ + Hexanoyl-ACP (n-C6:0ACP) + Malonyl-[acyl-carrier protein] → 3-Oxooctanoyl-[acyl-carrier protein] + acyl carrier protein + CO2  (cytosol)
   Genes: ((g.214943.CDS.1677 or g.214943.CDS.4784 or g.214943.CDS.4244) and g.214943.CDS.4288) or g.214943.CDS.212

92. 3-oxoacyl-[acyl-carrier-protein] reductase (n-C8:0), EC 1.1.1.100
   3-Oxooctanoyl-[acyl-carrier protein] + H+ + NADPH ⇌ (R)-3-Hydroxyoctanoyl-[acyl-carrier protein] + NADP+  (cytosol)
   Genes: g.214943.CDS.4914 or g.214943.CDS.472 or g.214943.CDS.216 or g.214943.CDS.1952 or g.214943.CDS.4121 or g.214943.CDS.642 or g.214943.CDS.2673 or g.214943.CDS.1241 or g.214943.CDS.620 or g.214943.CDS.3623 or g.214943.CDS.3944

93. 3-hydroxyacyl-[acyl-carrier-protein] dehydratase (n-C8:0), EC 4.2.1.59
   (R)-3-Hydroxyoctanoyl-[acyl-carrier protein] → H2O + trans-Oct-2-enoyl-[acyl-carrier protein]  (cytosol)
   Genes: g.214943.CDS.512 or g.214943.CDS.1358

94. enoyl-[acyl-carrier-protein] reductase (NADH) (n-C8:0), EC 1.3.1.9
   H+ + NADH + trans-Oct-2-enoyl-[acyl-carrier protein] → NAD+ + Octanoyl-ACP (n-C8:0ACP)  (cytosol)

95. 6-methyl-heptanoyl-ACPmalonyl-[acyl-carrier-protein] C-acyltransferase (decarboxylating), EC 2.3.1.41
   6-methyl-heptanoyl-ACP + H+ + Malonyl-[acyl-carrier protein] → 8-methyl-3-oxo-nonanoyl-ACP + acyl carrier protein + CO2  (cytosol)
   Genes: (g.214943.CDS.4784 or g.214943.CDS.1677 or g.214943.CDS.4244) and g.214943.CDS.4288

96. 8-methyl-3-oxo-nonanoyl-ACPNADP+ oxidoreductase, EC 1.1.1.100
   8-methyl-3-oxo-nonanoyl-ACP + H+ + NADPH ⇌ 8-methyl-3-hydroxy-nonanoyl-ACP + NADP+  (cytosol)
   Genes: g.214943.CDS.4914 or g.214943.CDS.472 or g.214943.CDS.216 or g.214943.CDS.1952 or g.214943.CDS.4121 or g.214943.CDS.642 or g.214943.CDS.2673 or g.214943.CDS.1241 or g.214943.CDS.620 or g.214943.CDS.3944 or g.214943.CDS.3623

97. 8-methyl-3-hydroxy-nonanoyl-ACP hydro-lyase, EC 4.2.1.59
   8-methyl-3-hydroxy-nonanoyl-ACP → 8-methyl-trans-non-2-enoyl-ACP + H2O  (cytosol)
   Genes: g.214943.CDS.1358

98. 8-methyl-nonanoyl-ACPmalonyl-[acyl-carrier-protein] C-acyltransferase (decarboxylating), EC 2.3.1.41
   8-methyl-nonanoyl-ACP + H+ + Malonyl-[acyl-carrier protein] → 10-methyl-3-oxo-undecanoyl-ACP + acyl carrier protein + CO2  (cytosol)
   Genes: (g.214943.CDS.4244 or g.214943.CDS.1677 or g.214943.CDS.4784) and g.214943.CDS.4288

99. 10-methyl-3-oxo-undecanoyl-ACPNADP+ oxidoreductase, EC 1.1.1.100
   10-methyl-3-oxo-undecanoyl-ACP + H+ + NADPH ⇌ 10-methyl-3-hydroxy-undecanoyl-ACP + NADP+  (cytosol)
   Genes: g.214943.CDS.642 or g.214943.CDS.4121 or g.214943.CDS.1952 or g.214943.CDS.216 or g.214943.CDS.472 or g.214943.CDS.4914 or g.214943.CDS.3623 or g.214943.CDS.3944 or g.214943.CDS.620 or g.214943.CDS.1241 or g.214943.CDS.2673

100. 10-methyl-3-hydroxy-undecanoyl-ACP hydro-lyase, EC 4.2.1.59
   10-methyl-3-hydroxy-undecanoyl-ACP → 10-methyl-trans-undec-2-enoyl-ACP + H2O  (cytosol)
   Genes: g.214943.CDS.1358

101. beta-ketoacyl-ACP synthase, EC 2.3.1.41
   Acetyl-ACP + H+ + Malonyl-[acyl-carrier protein] → acyl carrier protein + Acetoacetyl-ACP + CO2  (cytosol)
   Genes: ((g.214943.CDS.4244 or g.214943.CDS.4784 or g.214943.CDS.1677) and g.214943.CDS.4288) or g.214943.CDS.212

102. 3-oxoacyl-[acyl-carrier-protein] reductase (n-C4:0), EC 1.1.1.100
   Acetoacetyl-ACP + H+ + NADPH ⇌ (3R)-3-Hydroxyacyl-[acyl-carrier protein] + NADP+  (cytosol)
   Genes: g.214943.CDS.4914 or g.214943.CDS.216 or g.214943.CDS.472 or g.214943.CDS.1952 or g.214943.CDS.642 or g.214943.CDS.4121 or g.214943.CDS.1241 or g.214943.CDS.2673 or g.214943.CDS.3623 or g.214943.CDS.3944 or g.214943.CDS.620

103. 3-hydroxyacyl-[acyl-carrier-protein] dehydratase (n-C4:0), EC 4.2.1.59
   (3R)-3-Hydroxyacyl-[acyl-carrier protein] → But-2-enoyl-[acyl-carrier protein] + H2O  (cytosol)
   Genes: g.214943.CDS.512 or g.214943.CDS.1358

104. enoyl-[acyl-carrier-protein] reductase (NADH) (n-C4:0), EC 1.3.1.9
   But-2-enoyl-[acyl-carrier protein] + H+ + NADH → Butyryl-ACP (n-C4:0ACP) + NAD+  (cytosol)

105. 3-hydroxyacyl-CoA dehydratase (3-hydroxyisobutyryl-CoA), EC 4.2.1.17
   2-Methylprop-2-enoyl-CoA + H2O → (S)-3-Hydroxyisobutyryl-CoA  (cytosol)
   Genes: g.214943.CDS.3709 or g.214943.CDS.312 or g.214943.CDS.2653

106. 2-Methylprop-2-enoyl-CoA (2-Methylbut-2-enoyl-CoA), EC 4.2.1.17
   2-methylcrotonoyl-CoA(4-) + H2O ⇌ (2S,3S)-3-hydroxy-2-methylbutanoyl-CoA(4-)  (cytosol)
   Genes: g.214943.CDS.3709 or g.214943.CDS.312 or g.214943.CDS.2653

107. 3-hydroxyacyl-CoA dehydrogenase (2-Methylacetoacetyl-CoA), EC 1.1.1.35
   (2S,3S)-3-hydroxy-2-methylbutanoyl-CoA(4-) + NAD+ ⇌ 2-methylacetoacetyl-CoA(4-) + H+ + NADH  (cytosol)
   Genes: (unknown gene and (g.214943.CDS.2653 or g.214943.CDS.3709 or g.214943.CDS.312)) or (g.214943.CDS.3709 or g.214943.CDS.312 or g.214943.CDS.2653)

108. fatty-acid--CoA ligase (tetradecanoate)
   ATP + CoA + tetradecanoate (n-C14:0) ⇌ AMP + Diphosphate + Tetradecanoyl-CoA (n-C14:0CoA)  (cytosol)
   Genes: g.214943.CDS.243 or g.214943.CDS.961 or g.214943.CDS.380 or g.214943.CDS.3384 or g.214943.CDS.3737 or g.214943.CDS.775 or g.214943.CDS.814

109. C160 Fatty Acid Activation, EC 6.2.1.3
   ATP + CoA + Hexadecanoate (n-C16:0) → AMP + Palmitoyl-CoA (n-C16:0CoA) + Diphosphate  (cytosol)
   Genes: g.214943.CDS.814 or g.214943.CDS.3737 or g.214943.CDS.775 or g.214943.CDS.3384 or g.214943.CDS.380 or g.214943.CDS.961 or g.214943.CDS.243

110. Fatty-Acid- Coenzyme A Ligase (Hexadecenoate)
   ATP + CoA + Hexadecenoate (n-C16:1) ⇌ AMP + Hexadecenoyl-CoA (n-C16:1CoA) + Diphosphate  (cytosol)
   Genes: g.214943.CDS.814 or g.214943.CDS.775 or g.214943.CDS.3737 or g.214943.CDS.380 or g.214943.CDS.3384 or g.214943.CDS.961 or g.214943.CDS.243

111. C180 Fatty Acid Activation, EC 6.2.1.3
   ATP + CoA + octadecanoate (n-C18:0) → AMP + Diphosphate + Stearoyl-CoA (n-C18:0CoA)  (cytosol)
   Genes: g.214943.CDS.961 or g.214943.CDS.243 or g.214943.CDS.814 or g.214943.CDS.775 or g.214943.CDS.3737 or g.214943.CDS.3384 or g.214943.CDS.380

112. C181 Fatty Acid Activation, EC 6.2.1.3
   ATP + CoA + octadecenoate (n-C18:1) → AMP + Octadecenoyl-CoA (n-C18:1CoA) + Diphosphate  (cytosol)
   Genes: g.214943.CDS.814 or g.214943.CDS.3737 or g.214943.CDS.775 or g.214943.CDS.380 or g.214943.CDS.3384 or g.214943.CDS.961 or g.214943.CDS.243

113. fatty-acid--CoA ligase (ANTEISO15), EC 6.2.1.3
   ATP + CoA + Fatty acid (Anteiso-C15:0) ⇌ fa4coa,Anteiso-C15:0 CoA Anteisopentadecanoyl-CoA + AMP + Diphosphate  (cytosol)
   Genes: g.214943.CDS.814 or g.214943.CDS.3737 or g.214943.CDS.775 or g.214943.CDS.3384 or g.214943.CDS.380 or g.214943.CDS.961 or g.214943.CDS.243

114. fatty-acid--CoA ligase (ANTEISO17), EC 6.2.1.3
   ATP + CoA + Fatty acid (Anteiso-C17:0) ⇌ fa12coa,Anteiso-C17:0 CoA Anteisoheptadecanoyl-CoA + AMP + Diphosphate  (cytosol)
   Genes: g.214943.CDS.3384 or g.214943.CDS.380 or g.214943.CDS.3737 or g.214943.CDS.775 or g.214943.CDS.814 or g.214943.CDS.243 or g.214943.CDS.961

115. fatty-acid--CoA ligase (ISO14), EC 6.2.1.3
   ATP + CoA + Fatty acid (Iso-C14:0) ⇌ AMP + fa1coa,Iso-C14:0 CoA Isotetradecanoyl-CoA + Diphosphate  (cytosol)
   Genes: g.214943.CDS.814 or g.214943.CDS.3384 or g.214943.CDS.380 or g.214943.CDS.3737 or g.214943.CDS.775 or g.214943.CDS.961 or g.214943.CDS.243

116. fatty-acid--CoA ligase (ISO15), EC 6.2.1.3
   ATP + CoA + Fatty acid (Iso-C15:0) ⇌ AMP + fa3coa,Iso-C15:0 CoA Isopentadecanoyl-CoA + Diphosphate  (cytosol)
   Genes: g.214943.CDS.243 or g.214943.CDS.961 or g.214943.CDS.3384 or g.214943.CDS.380 or g.214943.CDS.775 or g.214943.CDS.3737 or g.214943.CDS.814

117. fatty-acid--CoA ligase (ISO16), EC 6.2.1.3
   ATP + CoA + Fatty acid (iso-C16:0) ⇌ AMP + fa6coa,Iso-C16:0 CoA Isohexadecanoyl-CoA + Diphosphate  (cytosol)
   Genes: g.214943.CDS.243 or g.214943.CDS.961 or g.214943.CDS.3384 or g.214943.CDS.380 or g.214943.CDS.775 or g.214943.CDS.3737 or g.214943.CDS.814

118. fatty-acid--CoA ligase (ISO17), EC 6.2.1.3
   ATP + CoA + Fatty acid (Iso-C17:0) ⇌ AMP + fa11coa, Iso-C17:0 CoA Isoheptadecanoyl-CoA + Diphosphate  (cytosol)
   Genes: g.214943.CDS.380 or g.214943.CDS.3384 or g.214943.CDS.775 or g.214943.CDS.3737 or g.214943.CDS.814 or g.214943.CDS.243 or g.214943.CDS.961

119. 3-hydroxyacyl-CoA dehydrogenase (acetoacetyl-CoA), EC 1.1.1.35
   Acetoacetyl-CoA + H+ + NADH ⇌ (S)-3-hydroxybutanoyl-CoA(4-) + NAD+  (cytosol)
   Genes: ((g.214943.CDS.2653 or g.214943.CDS.312 or g.214943.CDS.3709) and unknown gene) or (g.214943.CDS.2653 or g.214943.CDS.3709 or g.214943.CDS.312)

120. 3-hydroxyacyl-CoA dehydratase (3-hydroxybutanoyl-CoA), EC 4.2.1.17
   (S)-3-hydroxybutanoyl-CoA(4-) ⇌ crotonoyl-CoA(4-) + H2O  (cytosol)
   Genes: g.214943.CDS.2653 or g.214943.CDS.3709 or g.214943.CDS.312

121. 3-hydroxyacyl-CoA dehydrogenase (3-oxohexanoyl-CoA), EC 1.1.1.35
   3-Oxohexanoyl-CoA + H+ + NADH ⇌ (S)-3-Hydroxyhexanoyl-CoA + NAD+  (cytosol)
   Genes: ((g.214943.CDS.2653 or g.214943.CDS.3709 or g.214943.CDS.312) and unknown gene) or (g.214943.CDS.2653 or g.214943.CDS.3709 or g.214943.CDS.312)

122. 3-hydroxyacyl-CoA dehydrogenase (3-oxooctanoyl-CoA), EC 1.1.1.35
   3-Oxooctanoyl-CoA + H+ + NADH ⇌ (S)-3-Hydroxyoctanoyl-CoA + NAD+  (cytosol)
   Genes: ((g.214943.CDS.312 or g.214943.CDS.3709 or g.214943.CDS.2653) and unknown gene) or (g.214943.CDS.3709 or g.214943.CDS.312 or g.214943.CDS.2653)

123. 3-hydroxyacyl-CoA dehydratase (3-hydroxyoctanoyl-CoA), EC 4.2.1.17
   (S)-3-Hydroxyoctanoyl-CoA ⇌ H2O + trans-Oct-2-enoyl-CoA  (cytosol)
   Genes: g.214943.CDS.2653 or g.214943.CDS.3709 or g.214943.CDS.312

124. 3-hydroxyacyl-CoA dehydrogenase (3-oxodecanoyl-CoA), EC 1.1.1.35
   3-Oxodecanoyl-CoA + H+ + NADH ⇌ (S)-3-Hydroxydecanoyl-CoA + NAD+  (cytosol)
   Genes: (unknown gene and (g.214943.CDS.3709 or g.214943.CDS.312 or g.214943.CDS.2653)) or (g.214943.CDS.2653 or g.214943.CDS.312 or g.214943.CDS.3709)

125. 3-hydroxyacyl-CoA dehydratase (3-hydroxydecanoyl-CoA), EC 4.2.1.17
   (S)-3-Hydroxydecanoyl-CoA ⇌ trans-Dec-2-enoyl-CoA + H2O  (cytosol)
   Genes: g.214943.CDS.2653 or g.214943.CDS.3709 or g.214943.CDS.312

126. 3-hydroxyacyl-CoA dehydrogenase (3-oxododecanoyl-CoA), EC 1.1.1.35
   3-Oxododecanoyl-CoA + H+ + NADH ⇌ (S)-3-Hydroxydodecanoyl-CoA + NAD+  (cytosol)
   Genes: ((g.214943.CDS.312 or g.214943.CDS.3709 or g.214943.CDS.2653) and unknown gene) or (g.214943.CDS.2653 or g.214943.CDS.3709 or g.214943.CDS.312)

127. 3-hydroxyacyl-CoA dehydratase (3-hydroxydodecanoyl-CoA), EC 4.2.1.17
   (S)-3-Hydroxydodecanoyl-CoA ⇌ trans-Dodec-2-enoyl-CoA + H2O  (cytosol)
   Genes: g.214943.CDS.2653 or g.214943.CDS.3709 or g.214943.CDS.312

128. 3-hydroxyacyl-CoA dehydrogenase (3-oxotetradecanoyl-CoA), EC 1.1.1.35
   3-Oxotetradecanoyl-CoA + H+ + NADH ⇌ (S)-3-Hydroxytetradecanoyl-CoA + NAD+  (cytosol)
   Genes: ((g.214943.CDS.2653 or g.214943.CDS.3709 or g.214943.CDS.312) and unknown gene) or (g.214943.CDS.3709 or g.214943.CDS.312 or g.214943.CDS.2653)

129. 3-hydroxyacyl-CoA dehydratase (3-hydroxytetradecanoyl-CoA), EC 4.2.1.17
   (S)-3-Hydroxytetradecanoyl-CoA ⇌ H2O + trans-Tetradec-2-enoyl-CoA  (cytosol)
   Genes: g.214943.CDS.2653 or g.214943.CDS.3709 or g.214943.CDS.312

130. 3-hydroxyacyl-CoA dehydrogenase (3-oxohexadecanoyl-CoA), EC 1.1.1.35
   3-oxopalmitoyl-CoA(4-) + H+ + NADH ⇌ (S)-3-Hydroxyhexadecanoyl-CoA + NAD+  (cytosol)
   Genes: (unknown gene and (g.214943.CDS.312 or g.214943.CDS.3709 or g.214943.CDS.2653)) or (g.214943.CDS.312 or g.214943.CDS.3709 or g.214943.CDS.2653)

131. 3-hydroxyacyl-CoA dehydratase (3-hydroxyhexadecanoyl-CoA), EC 4.2.1.17
   (S)-3-Hydroxyhexadecanoyl-CoA ⇌ H2O + trans-Hexadec-2-enoyl-CoA  (cytosol)
   Genes: g.214943.CDS.2653 or g.214943.CDS.312 or g.214943.CDS.3709

132. 3-hydroxyadipyl-CoA dehydrogenase (NADH), EC 1.1.1.35
   (3S)-3-Hydroxyadipyl-CoA + NAD+ → H+ + NADH + 3-Oxoadipyl-CoA  (cytosol)
   Genes: ((g.214943.CDS.2653 or g.214943.CDS.3709 or g.214943.CDS.312) and unknown gene) or (g.214943.CDS.3709 or g.214943.CDS.312 or g.214943.CDS.2653)

Genes: g.214943.CDS.512, g.214943.CDS.1358, g.214943.CDS.620, g.214943.CDS.3623, g.214943.CDS.3944, g.214943.CDS.2673, g.214943.CDS.1241, g.214943.CDS.1952, g.214943.CDS.4121, g.214943.CDS.642, g.214943.CDS.4914, g.214943.CDS.472, g.214943.CDS.216, g.214943.CDS.4244, g.214943.CDS.1677, g.214943.CDS.4784, g.214943.CDS.4288, g.214943.CDS.212, g.214943.CDS.2653, g.214943.CDS.3709, g.214943.CDS.312, g.214943.CDS.243, g.214943.CDS.961, g.214943.CDS.380, g.214943.CDS.3384, g.214943.CDS.3737, g.214943.CDS.775, g.214943.CDS.814

Subsystem: Fatty acid synthesis